16bestgem Chordaria linearis: chitin degradation I (archaea)
Organism: Chordaria linearis
3 reactions and 8 genes.

- chitin + H2O -> 2 a chitodextrin in the cytosol. (1->4)-2-acetamido-2-deoxy-beta-D-glucan glycanohydrolase, encoded by (C_linearis_contig1_259_1) or (C_linearis_contig58_12744_1) or (C_linearis_contig86_16213_1) or (C_linearis_contig8_15570_1 and C_linearis_contig12_2000_1) or (C_linearis_contig31_8362_1).
- H2O + N-Acetyl-D-glucosamine <-> D-glucosamine + acetate in the cytosol. N-acetylglucosamine deacetylase, encoded by C_linearis_contig29_7412_1.
- D-glucosamine + ADP -> D-glucosamine 6-phosphate + AMP + H+ in the cytosol. ADP-dependent N-acetyl-D-glucosamine kinase, encoded by C_linearis_contig30_8119_1.